MapMan bin: Protein homeostasis > protein quality control > Hsp90 chaperone system > Hsp90-co-chaperone (SGT1)
Species: Hordeum vulgare
Database: MapMan bin assignment (PLAZA 5.0)
Identifier: 19.1.6.3
Parent bin: Protein homeostasis > protein quality control > Hsp90 chaperone system

Genes assigned to this bin (1):
- Horvu_MOREX_3H01G329700
